Clusters of the STRING functional association network
Organism: Sinorhizobium americanum
Each line gives the genes, then the name.

APG90053.1 (ABC transporter permease); futA (Iron uptake protein A1); potA (Spermidine/putrescine import ATP-binding protein PotA); potA-2 (Spermidine/putrescine import ATP-binding protein PotA); APG91614.1 (ABC transporter substrate-binding protein) -> Ferric binding protein, and ABC transporter, ferric cation import, FbpC
APG89643.1 (Exported protein); APG89646.1 (Iron-regulated protein A precursor); APG89647.1 (Thiol oxidoreductase with 2 cytochrome c heme-binding site); APG89648.1 (Iron-regulated protein A precursor); APG90336.1 (Additional periplasmic component NikK of nickel ECF transporter) -> Imelysin, and WD40/YVTN repeat-like-containing domain superfamily
APG90251.1 (Pirin-related protein); azoR (FMN-dependent NADH-azoreductase AzoR); APG92136.1 (NADPH-dependent FMN reductase); mhqA (Ring-cleaving dioxygenase MhqA); speB-2 (Agmatinase SpeB); gcvA-5 (Glycine cleavage system transcriptional activator); aspC-3 (Aspartate aminotransferase AspC) -> Mixed, incl. NADPH-dependent FMN reductase, and Agmatinase-related
APG89343.1 (Phosphotransferase); APG90297.1 (Leu/Ile/Val-binding protein); APG90542.1 (ABC-transporter permease protein); APG90565.1 (Glycerophosphoryl diester phosphodiesterase); APG91195.1 (ABC transporter substrate-binding protein); dctM (TRAP dicarboxylate transporter subunit DctM); dctQ (Tripartite ATP-independent periplasmictransporter, DctQ component); dctP (TRAP dicarboxylate transporter-DctP subunit DctP); APG91436.1 (Hypothetical protein); APG91602.1 (Hypothetical protein); APG91603.1 (TRAP C4-dicarboxylate transport system permeaseDctM subunit); APG91604.1 (Transporter dctQ-like transmembrane protein); APG91605.1 (TRAP dicarboxylate transporter-DctP subunit); APG91606.1 (L-sorbosone dehydrogenase); APG91697.1 (Hypothetical protein); APG91698.1 (Branched chain amino acid ABC transporter substrate-binding protein); APG91699.1 (Branched-chain amino acid ABC transporter permease); livM (High-affinity branched-chain amino acid transport system permease LivM); livG (Branched-chain amino acid ABC transporter ATP-binding protein); braG (High-affinity branched-chain amino acid transporter ATP-binding protei); hyuE (Hydantoin racemase HyuE); APG91704.1 (GntR family transcriptional regulator); APG91879.1 (Hypothetical protein); APG91880.1 (RecG-like helicase); APG91881.1 (Hypothetical protein); APG91882.1 (RNA signal recognition particle 4.5S RNA); APG91883.1 (Hypothetical protein); APG91884.1 (Hypothetical protein); APG91954.1 (Hypothetical protein); hupE (HupE-UreJ family metal transporter); ureG (Urease accessory protein UreG); ureF (Urease accessory protein UreF); ureE (Urease accessory protein UreE); APG92107.1 (Hypothetical protein); APG92108.1 (Peroxiredoxin in rpoN2 3'region); ureC (Urease subunit alpha); APG92110.1 (Urease operon); APG92111.1 (Urease-associated protein); ureB (Urease subunit beta); APG92113.1 (Urease-associated protein); ureA (Urease subunit gamma); ureD (Urease accessory protein UreD); cpo (Non-heme chloroperoxidase Cpo); ohrR-2 (Organic hydroperoxide resistance transcriptional regulator); APG92123.1 (Leu/Ile/Val-binding protein); APG92124.1 (Transmembrane protein); livF (High-affinity branched-chain amino acid transport ATP-binding protein ); livG-2 (High-affinity branched-chain amino acid transport ATP-binding protein ); braE (High-affinity branched-chain amino acid transport system permease BraE); livH (High-affinity branched-chain amino acid transport system permease LivH); APG92129.1 (Hypothetical protein); APG92163.1 (Cytochrome c oxidase subunit IV); APG92456.1 (Hypothetical protein); APG92458.1 (Hypothetical protein); APG92648.1 (Hypothetical protein); APG92649.1 (ABC transporter substrate-binding protein); APG92650.1 (ABC transporter ATP-binding protein); APG92651.1 (ABC transporter ATP-binding protein); APG92652.1 (ABC transporter permease); APG92653.1 (ABC transporter permease) -> Mixed, incl. Quorum sensing, and Nickel cation binding
APG90297.1 (Leu/Ile/Val-binding protein); APG90542.1 (ABC-transporter permease protein); APG91195.1 (ABC transporter substrate-binding protein); APG91697.1 (Hypothetical protein); APG91698.1 (Branched chain amino acid ABC transporter substrate-binding protein); APG91699.1 (Branched-chain amino acid ABC transporter permease); livM (High-affinity branched-chain amino acid transport system permease LivM); livG (Branched-chain amino acid ABC transporter ATP-binding protein); braG (High-affinity branched-chain amino acid transporter ATP-binding protei); hyuE (Hydantoin racemase HyuE); APG91704.1 (GntR family transcriptional regulator); APG91954.1 (Hypothetical protein); hupE (HupE-UreJ family metal transporter); ureG (Urease accessory protein UreG); ureF (Urease accessory protein UreF); ureE (Urease accessory protein UreE); APG92107.1 (Hypothetical protein); APG92108.1 (Peroxiredoxin in rpoN2 3'region); ureC (Urease subunit alpha); APG92110.1 (Urease operon); APG92111.1 (Urease-associated protein); ureB (Urease subunit beta); APG92113.1 (Urease-associated protein); ureA (Urease subunit gamma); ureD (Urease accessory protein UreD); cpo (Non-heme chloroperoxidase Cpo); ohrR-2 (Organic hydroperoxide resistance transcriptional regulator); APG92123.1 (Leu/Ile/Val-binding protein); APG92124.1 (Transmembrane protein); livF (High-affinity branched-chain amino acid transport ATP-binding protein ); livG-2 (High-affinity branched-chain amino acid transport ATP-binding protein ); braE (High-affinity branched-chain amino acid transport system permease BraE); livH (High-affinity branched-chain amino acid transport system permease LivH); APG92129.1 (Hypothetical protein); APG92648.1 (Hypothetical protein); APG92649.1 (ABC transporter substrate-binding protein); APG92650.1 (ABC transporter ATP-binding protein); APG92651.1 (ABC transporter ATP-binding protein); APG92652.1 (ABC transporter permease); APG92653.1 (ABC transporter permease) -> Quorum sensing, and Nickel cation binding
APG90297.1 (Leu/Ile/Val-binding protein); APG90542.1 (ABC-transporter permease protein); APG91195.1 (ABC transporter substrate-binding protein); APG91697.1 (Hypothetical protein); APG91698.1 (Branched chain amino acid ABC transporter substrate-binding protein); APG91699.1 (Branched-chain amino acid ABC transporter permease); livM (High-affinity branched-chain amino acid transport system permease LivM); livG (Branched-chain amino acid ABC transporter ATP-binding protein); braG (High-affinity branched-chain amino acid transporter ATP-binding protei); hyuE (Hydantoin racemase HyuE); APG91704.1 (GntR family transcriptional regulator); APG92123.1 (Leu/Ile/Val-binding protein); APG92124.1 (Transmembrane protein); livF (High-affinity branched-chain amino acid transport ATP-binding protein ); livG-2 (High-affinity branched-chain amino acid transport ATP-binding protein ); braE (High-affinity branched-chain amino acid transport system permease BraE); livH (High-affinity branched-chain amino acid transport system permease LivH); APG92129.1 (Hypothetical protein); APG92649.1 (ABC transporter substrate-binding protein); APG92650.1 (ABC transporter ATP-binding protein); APG92651.1 (ABC transporter ATP-binding protein); APG92652.1 (ABC transporter permease); APG92653.1 (ABC transporter permease) -> Quorum sensing, and Asp/Glu/hydantoin racemase
APG90297.1 (Leu/Ile/Val-binding protein); APG90542.1 (ABC-transporter permease protein); APG91195.1 (ABC transporter substrate-binding protein); APG91698.1 (Branched chain amino acid ABC transporter substrate-binding protein); APG91699.1 (Branched-chain amino acid ABC transporter permease); livM (High-affinity branched-chain amino acid transport system permease LivM); livG (Branched-chain amino acid ABC transporter ATP-binding protein); braG (High-affinity branched-chain amino acid transporter ATP-binding protei); APG92123.1 (Leu/Ile/Val-binding protein); livF (High-affinity branched-chain amino acid transport ATP-binding protein ); livG-2 (High-affinity branched-chain amino acid transport ATP-binding protein ); braE (High-affinity branched-chain amino acid transport system permease BraE); livH (High-affinity branched-chain amino acid transport system permease LivH); APG92649.1 (ABC transporter substrate-binding protein); APG92650.1 (ABC transporter ATP-binding protein); APG92651.1 (ABC transporter ATP-binding protein); APG92652.1 (ABC transporter permease); APG92653.1 (ABC transporter permease) -> Quorum sensing
APG90542.1 (ABC-transporter permease protein); APG91698.1 (Branched chain amino acid ABC transporter substrate-binding protein); APG91699.1 (Branched-chain amino acid ABC transporter permease); livM (High-affinity branched-chain amino acid transport system permease LivM); livG (Branched-chain amino acid ABC transporter ATP-binding protein); braG (High-affinity branched-chain amino acid transporter ATP-binding protei); APG92123.1 (Leu/Ile/Val-binding protein); livF (High-affinity branched-chain amino acid transport ATP-binding protein ); livG-2 (High-affinity branched-chain amino acid transport ATP-binding protein ); braE (High-affinity branched-chain amino acid transport system permease BraE); livH (High-affinity branched-chain amino acid transport system permease LivH) -> ABC transporter, permease, and Leucine binding
APG90542.1 (ABC-transporter permease protein); APG91698.1 (Branched chain amino acid ABC transporter substrate-binding protein); APG91699.1 (Branched-chain amino acid ABC transporter permease); livM (High-affinity branched-chain amino acid transport system permease LivM); livG (Branched-chain amino acid ABC transporter ATP-binding protein); braG (High-affinity branched-chain amino acid transporter ATP-binding protei) -> ABC transporter, permease, and Leucine binding
APG92123.1 (Leu/Ile/Val-binding protein); livF (High-affinity branched-chain amino acid transport ATP-binding protein ); livG-2 (High-affinity branched-chain amino acid transport ATP-binding protein ); braE (High-affinity branched-chain amino acid transport system permease BraE); livH (High-affinity branched-chain amino acid transport system permease LivH) -> Mixed, incl. Leu/Ile/Val-binding protein, and Branched-chain amino acid transmembrane transporter activity
APG92649.1 (ABC transporter substrate-binding protein); APG92650.1 (ABC transporter ATP-binding protein); APG92651.1 (ABC transporter ATP-binding protein); APG92652.1 (ABC transporter permease); APG92653.1 (ABC transporter permease) -> Mixed, incl. Periplasmic binding protein domain, and Branched-chain amino acid transmembrane transporter activity
APG92426.1 (Phosphohydrolase); ruvB (Holliday junction ATP-dependent DNA helicase RuvB); ruvA (Holliday junction ATP-dependent DNA helicase RuvA); ruvC (Crossover junction endodeoxyribonuclease RuvC); APG92430.1 (Flavin dependent oxidoreductase) -> Four-way junction helicase activity, and Oxidoreductase activity, acting on paired donors, with incorporation or reduction of molecular oxygen, reduced flavin or flavoprotein as one donor, and incorporation of one atom of oxygen
ureG (Urease accessory protein UreG); ureF (Urease accessory protein UreF); ureE (Urease accessory protein UreE); APG92107.1 (Hypothetical protein); APG92108.1 (Peroxiredoxin in rpoN2 3'region); ureC (Urease subunit alpha); APG92110.1 (Urease operon); APG92111.1 (Urease-associated protein); ureB (Urease subunit beta); APG92113.1 (Urease-associated protein); ureA (Urease subunit gamma); ureD (Urease accessory protein UreD) -> Mixed, incl. Nickel cation binding, and Peroxiredoxin-5-like
ureG (Urease accessory protein UreG); ureF (Urease accessory protein UreF); ureE (Urease accessory protein UreE); ureC (Urease subunit alpha); ureB (Urease subunit beta); ureA (Urease subunit gamma) -> Nickel cation binding
APG89343.1 (Phosphotransferase); APG90565.1 (Glycerophosphoryl diester phosphodiesterase); dctM (TRAP dicarboxylate transporter subunit DctM); dctQ (Tripartite ATP-independent periplasmictransporter, DctQ component); dctP (TRAP dicarboxylate transporter-DctP subunit DctP); APG91436.1 (Hypothetical protein); APG91602.1 (Hypothetical protein); APG91603.1 (TRAP C4-dicarboxylate transport system permeaseDctM subunit); APG91604.1 (Transporter dctQ-like transmembrane protein); APG91605.1 (TRAP dicarboxylate transporter-DctP subunit); APG91606.1 (L-sorbosone dehydrogenase); APG91879.1 (Hypothetical protein); APG91880.1 (RecG-like helicase); APG91881.1 (Hypothetical protein); APG91882.1 (RNA signal recognition particle 4.5S RNA); APG91883.1 (Hypothetical protein); APG91884.1 (Hypothetical protein); APG92163.1 (Cytochrome c oxidase subunit IV); APG92456.1 (Hypothetical protein); APG92458.1 (Hypothetical protein) -> Mixed, incl. C4-dicarboxylate transport, and Solute binding protein, TakP-like
APG89343.1 (Phosphotransferase); APG90565.1 (Glycerophosphoryl diester phosphodiesterase); dctM (TRAP dicarboxylate transporter subunit DctM); dctQ (Tripartite ATP-independent periplasmictransporter, DctQ component); dctP (TRAP dicarboxylate transporter-DctP subunit DctP); APG91436.1 (Hypothetical protein); APG91602.1 (Hypothetical protein); APG91603.1 (TRAP C4-dicarboxylate transport system permeaseDctM subunit); APG91604.1 (Transporter dctQ-like transmembrane protein); APG91605.1 (TRAP dicarboxylate transporter-DctP subunit); APG91606.1 (L-sorbosone dehydrogenase); APG92456.1 (Hypothetical protein); APG92458.1 (Hypothetical protein) -> Mixed, incl. C4-dicarboxylate transport, and Solute binding protein, TakP-like
APG91602.1 (Hypothetical protein); APG91603.1 (TRAP C4-dicarboxylate transport system permeaseDctM subunit); APG91604.1 (Transporter dctQ-like transmembrane protein); APG91605.1 (TRAP dicarboxylate transporter-DctP subunit); APG91606.1 (L-sorbosone dehydrogenase) -> Mixed, incl. C4-dicarboxylate transport, and Solute binding protein, TakP-like
APG91879.1 (Hypothetical protein); APG91880.1 (RecG-like helicase); APG91881.1 (Hypothetical protein); APG91882.1 (RNA signal recognition particle 4.5S RNA); APG91883.1 (Hypothetical protein) -> Mixed, incl. SnoaL-like domain, and Carbon-oxygen lyase activity, acting on phosphates
APG92017.1 (Hypothetical protein); APG92018.1 (Hypothetical protein); APG92019.1 (Transglutaminase-like superfamily protein); APG92526.1 (Transglutaminase domain-containing protein); APG92527.1 (Hypothetical protein); APG92528.1 (Transglutaminase) -> Transglutaminase/protease-like homologues, and Domain of unknown function DUF403
APG90092.1 (Hypothetical protein); APG90093.1 (Hypothetical protein); APG90094.1 (Transmembrane protein); APG91341.1 (NADPH-dependent FMN reductase); APG91806.1 (Peptidase); APG91863.1 (Hypothetical protein); APG91864.1 (Hypothetical protein); APG91865.1 (Hypothetical protein); APG91866.1 (Resolvase, N-terminal); APG92039.1 (uroporphyrin-III c-methyltransferase); APG92040.1 (Hypothetical protein); ectC (L-ectoine synthase EctC) -> Mostly uncharacterized, incl. EF-hand domain, and Reverse transcriptase domain
APG91341.1 (NADPH-dependent FMN reductase); APG91806.1 (Peptidase); APG92039.1 (uroporphyrin-III c-methyltransferase); APG92040.1 (Hypothetical protein); ectC (L-ectoine synthase EctC) -> Mixed, incl. EF-hand domain, and Prolyl oligopeptidase family
APG89930.1 (Hydrolase of the alpha/beta superfamily); APG89931.1 (Hypothetical protein); APG89934.1 (Hypothetical protein); APG90196.1 (Transposase y4pF/y4sB); APG90198.1 (Radical SAM protein); APG90199.1 (Hypothetical protein); APG90418.1 (Hypothetical protein); APG90419.1 (Hypothetical protein); APG90420.1 (DNA polymerase); APG90422.1 (Hypothetical protein); APG91968.1 (DNA methylase); APG91969.1 (Hypothetical protein) -> Mostly uncharacterized, incl. OsmC/Ohr family, and Uracil-DNA glycosylase-like
APG89930.1 (Hydrolase of the alpha/beta superfamily); APG89931.1 (Hypothetical protein); APG89934.1 (Hypothetical protein); APG90196.1 (Transposase y4pF/y4sB); APG90198.1 (Radical SAM protein); APG90199.1 (Hypothetical protein) -> Mixed, incl. OsmC/Ohr family, and Sporulation
APG91100.1 (Hypothetical protein); APG91101.1 (Hypothetical protein); APG91102.1 (Hypothetical protein); APG91103.1 (Hypothetical protein); APG91104.1 (Restriction endonuclease); APG91105.1 (Phage-related protein); APG91106.1 (Hypothetical protein); APG91107.1 (Hypothetical protein); APG91108.1 (Phage protein); APG91109.1 (Hypothetical protein); APG91110.1 (Hypothetical protein); APG91111.1 (Hypothetical protein); APG91112.1 (Hypothetical protein); APG91113.1 (Hypothetical protein) -> Mostly uncharacterized, incl. HNH nucleases, and Exodeoxyribonuclease VII complex
APG91105.1 (Phage-related protein); APG91108.1 (Phage protein); APG91109.1 (Hypothetical protein); APG91110.1 (Hypothetical protein); APG91111.1 (Hypothetical protein) -> Mixed, incl. Exodeoxyribonuclease VII complex, and protein-DNA complex
APG91100.1 (Hypothetical protein); APG91101.1 (Hypothetical protein); APG91102.1 (Hypothetical protein); APG91103.1 (Hypothetical protein); APG91104.1 (Restriction endonuclease) -> Mixed, incl. HNH nucleases, and DNA breaking-rejoining enzyme, catalytic core
APG89945.1 (PhnB protein); phnA (Alkylphosphonate utilization operon protein PhnA); APG90346.1 (ATPase component BioM of energizing module of biotin ECF transporter); APG91248.1 (Hypothetical protein); APG91250.1 (Hypothetical protein); APG91251.1 (Zinc protease protein); APG91898.1 (Hypothetical protein); APG91899.1 (Hypothetical protein); APG91900.1 (Glucose dehydrogenase); APG92334.1 (Hypothetical protein); APG92335.1 (Hypothetical protein); APG92336.1 (Hypothetical protein); APG92337.1 (Hypothetical protein); APG92381.1 (Hypothetical protein); APG92382.1 (Hypothetical protein); APG92383.1 (Hypothetical protein) -> Mostly uncharacterized, incl. Magnesium chelatase activity, and Oxidoreductase activity, acting on the CH-OH group of donors, quinone or similar compound as acceptor
phnA (Alkylphosphonate utilization operon protein PhnA); APG90346.1 (ATPase component BioM of energizing module of biotin ECF transporter); APG91248.1 (Hypothetical protein); APG91250.1 (Hypothetical protein); APG91251.1 (Zinc protease protein) -> Mixed, incl. DNA geometric change, and Protease
smf (DNA processing protein DprA); smf-2 (DNA processing protein DprA); APG90942.1 (DNA uptake protein); radC (DNA repair protein RadC); APG92256.1 (Competence protein F) -> Horizontal gene transfer, and RuvA domain 2-like
APG89945.1 (PhnB protein); APG92334.1 (Hypothetical protein); APG92335.1 (Hypothetical protein); APG92336.1 (Hypothetical protein); APG92337.1 (Hypothetical protein); APG92381.1 (Hypothetical protein); APG92382.1 (Hypothetical protein); APG92383.1 (Hypothetical protein) -> Mixed, incl. Thiazole synthase activity, and Iron ion transmembrane transporter activity
APG91117.1 (Hypothetical protein); APG91118.1 (Hypothetical protein); APG91119.1 (Hypothetical protein); APG91120.1 (Hypothetical protein); APG91121.1 (Hypothetical protein); APG91122.1 (Hypothetical protein) -> Mostly uncharacterized, incl. GapR-like, DNA-binding domain
APG91056.1 (Hypothetical protein); APG91057.1 (Hypothetical protein); APG91058.1 (Hypothetical protein); APG91059.1 (Hypothetical protein); APG91060.1 (Hypothetical protein); APG91136.1 (Hypothetical protein); APG91137.1 (Phage terminase, large subunit); APG91138.1 (Phage terminase, large subunit); APG91140.1 (Hypothetical protein); APG91141.1 (Hypothetical protein); APG91142.1 (Hypothetical protein); APG91144.1 (Hypothetical protein); APG91146.1 (Hypothetical protein); APG91147.1 (Hypothetical protein); APG91148.1 (Hypothetical protein); APG91149.1 (Hypothetical protein); APG91150.1 (Hypothetical protein); APG91151.1 (Hypothetical protein); APG91152.1 (Hypothetical protein); APG91153.1 (Hypothetical protein); APG91154.1 (Hypothetical protein); APG91155.1 (Hypothetical protein); APG91156.1 (Hypothetical protein); APG91165.1 (Phage protein); APG91166.1 (Hypothetical protein); APG91167.1 (Hypothetical protein); APG91168.1 (Hypothetical protein); APG91169.1 (Hypothetical protein); APG91596.1 (Hypothetical protein); APG91597.1 (Hypothetical protein); APG91598.1 (Hypothetical protein); APG92020.1 (Hypothetical protein); APG92692.1 (Lipoprotein, VirB7-like) -> Mostly uncharacterized, incl. Terminase RNaseH-like domain, and N-acetylmuramoyl-L-alanine amidase domain
APG91136.1 (Hypothetical protein); APG91137.1 (Phage terminase, large subunit); APG91138.1 (Phage terminase, large subunit); APG91140.1 (Hypothetical protein); APG91141.1 (Hypothetical protein); APG91142.1 (Hypothetical protein); APG91144.1 (Hypothetical protein); APG91146.1 (Hypothetical protein); APG91147.1 (Hypothetical protein); APG91148.1 (Hypothetical protein); APG91149.1 (Hypothetical protein); APG91150.1 (Hypothetical protein); APG91151.1 (Hypothetical protein); APG91152.1 (Hypothetical protein); APG91153.1 (Hypothetical protein); APG91154.1 (Hypothetical protein); APG91155.1 (Hypothetical protein); APG91156.1 (Hypothetical protein); APG91596.1 (Hypothetical protein); APG91597.1 (Hypothetical protein); APG91598.1 (Hypothetical protein) -> Mostly uncharacterized, incl. Terminase RNaseH-like domain, and Helix_turn_helix, Lux Regulon
APG91140.1 (Hypothetical protein); APG91141.1 (Hypothetical protein); APG91142.1 (Hypothetical protein); APG91144.1 (Hypothetical protein); APG91146.1 (Hypothetical protein); APG91147.1 (Hypothetical protein); APG91148.1 (Hypothetical protein); APG91149.1 (Hypothetical protein); APG91150.1 (Hypothetical protein); APG91151.1 (Hypothetical protein) -> Mostly uncharacterized, incl. Extracellular region
APG91142.1 (Hypothetical protein); APG91144.1 (Hypothetical protein); APG91146.1 (Hypothetical protein); APG91147.1 (Hypothetical protein); APG91148.1 (Hypothetical protein) -> Uncharacterized
APG91152.1 (Hypothetical protein); APG91153.1 (Hypothetical protein); APG91154.1 (Hypothetical protein); APG91155.1 (Hypothetical protein); APG91156.1 (Hypothetical protein) -> Uncharacterized
APG91056.1 (Hypothetical protein); APG91057.1 (Hypothetical protein); APG91058.1 (Hypothetical protein); APG91059.1 (Hypothetical protein); APG91060.1 (Hypothetical protein); APG91165.1 (Phage protein); APG91166.1 (Hypothetical protein); APG91167.1 (Hypothetical protein); APG91168.1 (Hypothetical protein); APG91169.1 (Hypothetical protein); APG92020.1 (Hypothetical protein); APG92692.1 (Lipoprotein, VirB7-like) -> Mostly uncharacterized, incl. N-acetylmuramoyl-L-alanine amidase domain, and Glycine zipper domain
APG91165.1 (Phage protein); APG91166.1 (Hypothetical protein); APG91167.1 (Hypothetical protein); APG91168.1 (Hypothetical protein); APG91169.1 (Hypothetical protein) -> Mixed, incl. N-acetylmuramoyl-L-alanine amidase domain
APG91056.1 (Hypothetical protein); APG91057.1 (Hypothetical protein); APG91058.1 (Hypothetical protein); APG91059.1 (Hypothetical protein); APG91060.1 (Hypothetical protein) -> Mixed, incl. Proteolysis
parB-2 (Chromosome-partitioning protein ParB); parA-2 (Chromosome partitioning protein ParA); gidB (Ribosomal RNA small subunit methyltransferase G); gidA (tRNA uridine 5-carboxymethylaminomethyl modification enzyme MnmG); trmE (tRNA modification GTPase MnmE) -> Mixed, incl. AAA domain, and MnmG, N-terminal domain
